Pathway: Novobiocin biosynthesis - Mycolicibacterium celeriflavum
KEGG pathway mcee00401
Organism: Mycolicibacterium celeriflavum (Prokaryotes > Bacteria > Actinomycetota > Mycolicibacterium)
Projected from a reference pathway through KEGG orthologs, so not all of it need apply to this organism.
Only part of this genome's gene assignments is listed here.
Class: Metabolism > Biosynthesis of other secondary metabolites

Reactions
L-Tyrosine <=> 3-(4-Hydroxyphenyl)pyruvate. L-Tyrosine + 2-Oxoglutarate <=> 3-(4-Hydroxyphenyl)pyruvate + L-Glutamate (R00734, EC 2.6.1.9). Catalysed by histidinol-phosphate aminotransferase: MCEL_03580, hisC (MCEL_10290), MCEL_22670, pat (MCEL_34590).
Prephenate => 3-(4-Hydroxyphenyl)pyruvate. Prephenate + NAD+ <=> 3-(4-Hydroxyphenyl)pyruvate + CO2 + NADH + H+ (R01728, EC 1.3.1.12). Catalysed by prephenate dehydrogenase: MCEL_34720.
